Cofactor and Prosthetic Group Biosynthesis in Desulfotomaculum ferrireducens GSS09
Subsystem of EMBL GEMs Desulfotomaculum ferrireducens GSS09, a genome-scale metabolic model of Desulfotomaculum ferrireducens GSS09. It holds 92 reactions and 80 genes.
The model file names no subsystems; reactions are grouped by the subsystem or pathway that their identifiers have in BiGG, VMH, KEGG or MetaCyc, so a group may be only a fragment of its pathway.

reaction | equation | compartment | EC | gene rule | PMID
Acyl-carrier protein synthase | Apoprotein + CoA => Acyl carrier protein + H+ + Adenosine 3',5'-bisphosphate | cytosol | 2.7.8.7 | WP_077715174.1 | -
4-aminobenzoate synthase | 4-amino-4-deoxychorismate => 4-Aminobenzoate + H+ + Pyruvate | cytosol | 4.1.3.38 | WP_077713352.1 | -
Dihydropteroate synthase | 4-Aminobenzoate + 6-hydroxymethyl-dihydropterin pyrophosphate => Dihydropteroate + Diphosphate | cytosol | 2.5.1.15 | WP_077715483.1 | -
Dihydrofolate synthase | ATP + Dihydropteroate + L-Glutamate => ADP + 7,8-Dihydrofolate + H+ + Phosphate | cytosol | 6.3.2.17 | WP_077715659.1 | -
Dihydrofolate reductase | 7,8-Dihydrofolate + H+ + NADPH <=> NADP+ + 5,6,7,8-Tetrahydrofolate | cytosol | 1.5.1.3 | - | -
1-deoxy-D-xylulose 5-phosphate synthase | Glyceraldehyde 3-phosphate + H+ + Pyruvate => CO2 + 1-deoxy-D-xylulose 5-phosphate | cytosol | 2.2.1.7 | WP_077713467.1 | -
1-deoxy-D-xylulose reductoisomerase | 1-deoxy-D-xylulose 5-phosphate + H+ + NADPH => 2-C-methyl-D-erythritol 4-phosphate + NADP+ | cytosol | 1.1.1.267 | WP_077714420.1 | -
2-C-methyl-D-erythritol 4-phosphate cytidylyltransferase | 2-C-methyl-D-erythritol 4-phosphate + CTP + H+ => 4-(cytidine 5'-diphospho)-2-C-methyl-D-erythritol + Diphosphate | cytosol | 2.7.7.60 | WP_077712899.1 | -
4-(cytidine 5'-diphospho)-2-C-methyl-D-erythritol kinase | 4-(cytidine 5'-diphospho)-2-C-methyl-D-erythritol + ATP => 2-phospho-4-(cytidine 5'-diphospho)-2-C-methyl-D-erythritol + ADP + H+ | cytosol | 2.7.1.148 | WP_077712814.1 | -
2-C-methyl-D-erythritol 2,4-cyclodiphosphate synthase | 2-phospho-4-(cytidine 5'-diphospho)-2-C-methyl-D-erythritol => 2-C-methyl-D-erythritol 2,4-cyclodiphosphate + CMP | cytosol | 4.6.1.12 | WP_077712900.1 | -
2C-methyl-D-erythritol 2,4 cyclodiphosphate dehydratase | 2-C-methyl-D-erythritol 2,4-cyclodiphosphate + NADH => 1-hydroxy-2-methyl-2-(E)-butenyl 4-diphosphate + H2O + NAD+ | cytosol | - | WP_077714418.1 | -
1-hydroxy-2-methyl-2-(E)-butenyl 4-diphosphate reductase (dmpp) | H+ + 1-hydroxy-2-methyl-2-(E)-butenyl 4-diphosphate + NADH => Dimethylallyl diphosphate + H2O + NAD+ | cytosol | 1.17.1.2 | WP_077713547.1 | -
Dimethylallyltranstransferase | Dimethylallyl diphosphate + Isopentenyl diphosphate => Geranyl diphosphate + Diphosphate | cytosol | 2.5.1.1 | WP_077713465.1 | -
Geranyltranstransferase | Geranyl diphosphate + Isopentenyl diphosphate => Farnesyl diphosphate + Diphosphate | cytosol | 2.5.1.10 | WP_077713465.1 or WP_077713903.1 | -
Octaprenyl pyrophosphate synthase | Farnesyl diphosphate + 5 Isopentenyl diphosphate => All-trans-Octaprenyl diphosphate + 5 Diphosphate | cytosol | 2.5.1.90 | WP_077714631.1 | -
1,4-dihydroxy-2-naphthoate octaprenyltransferase | 1,4-Dihydroxy-2-naphthoate + H+ + All-trans-Octaprenyl diphosphate => 2-Demethylmenaquinol 8 + CO2 + Diphosphate | cytosol | 2.5.1.74 | WP_077713092.1 or WP_077713936.1 | -
Undecaprenyl diphosphate synthase | Farnesyl diphosphate + 8 Isopentenyl diphosphate => 8 Diphosphate + Undecaprenyl diphosphate | cytosol | 2.5.1, 2.5.1.31, 2.5.1. | WP_077713903.1 or WP_077714423.1 | -
Isopentenyl-diphosphate D-isomerase | Isopentenyl diphosphate <=> Dimethylallyl diphosphate | cytosol | 5.3.3.2 | WP_077713173.1 | -
1-hydroxy-2-methyl-2-(E)-butenyl 4-diphosphate reductase (ipdp) | H+ + 1-hydroxy-2-methyl-2-(E)-butenyl 4-diphosphate + NADH => H2O + Isopentenyl diphosphate + NAD+ | cytosol | 1.17.1.2 | WP_077713547.1 | -
Thiazole phosphate synthesis | ATP + L-Cysteine + 1-deoxy-D-xylulose 5-phosphate + L-Tyrosine => 4-Methyl-5-(2-phosphoethyl)-thiazole + L-Alanine + AMP + CO2 + H+ + H2O + Diphosphate + 4-Hydroxy-benzyl alcohol | cytosol | - | WP_077714573.1 | -
Thiamine-phosphate diphosphorylase | 2-Methyl-4-amino-5-hydroxymethylpyrimidine diphosphate + 4-Methyl-5-(2-phosphoethyl)-thiazole + H+ => Diphosphate + Thiamin monophosphate | cytosol | 2.5.1.3 | WP_077715460.1 | -
Thiamine-phosphate kinase | ATP + Thiamin monophosphate => ADP + Thiamine diphosphate | cytosol | 2.7.4.16 | - | -
Alanine transaminase | L-Alanine + Pyridoxal 5'-phosphate => Pyridoxamine 5'-phosphate + Pyruvate | cytosol | - | WP_077715416.1 | -
Pyridoxamine 5'-phosphate oxidase | H2O + O2 + Pyridoxamine 5'-phosphate => Hydrogen peroxide + Ammonium + Pyridoxal 5'-phosphate | cytosol | 1.4.3.5 | WP_077715173.1 | -
D-alanine transaminase | D-Alanine + Pyridoxal 5'-phosphate => Pyridoxamine 5'-phosphate + Pyruvate | cytosol | - | WP_077715416.1 | -
S-adenosylmethione:2-demethylmenaquinone methyltransferase | 2-Demethylmenaquinone 8 + S-Adenosyl-L-methionine => S-Adenosyl-L-homocysteine + H+ + Menaquinone 8 | cytosol | - | WP_077714682.1 | -
L-aspartate oxidase | L-Aspartate + Menaquinone 8 => H+ + Iminoaspartate + Menaquinol 8 | cytosol | - | WP_077712881.1 | -
Quinolinate synthase | Dihydroxyacetone phosphate + Iminoaspartate => 2 H2O + Phosphate + Quinolinate | cytosol | 2.5.1.72 | WP_077712880.1 | -
Nicotinate-nucleotide diphosphorylase (carboxylating) | 2 H+ + 5-Phospho-alpha-D-ribose 1-diphosphate + Quinolinate => CO2 + Nicotinate D-ribonucleotide + Diphosphate | cytosol | 2.4.2.19 | WP_077712882.1 | -
Aspartate 1-decarboxylase | L-Aspartate + H+ => Beta-Alanine + CO2 | cytosol | 4.1.1.15 | WP_077712879.1 | -
Pantothenate synthase | Beta-Alanine + ATP + (R)-Pantoate => AMP + H+ + (R)-Pantothenate + Diphosphate | cytosol | 6.3.2.1 | WP_077712878.1 | -
Pantothenate kinase | ATP + (R)-Pantothenate => D-4'-Phosphopantothenate + ADP + H+ | cytosol | 2.7.1.33 | WP_077712885.1 | -
Phosphopantothenate-cysteine ligase | D-4'-Phosphopantothenate + CTP + L-Cysteine => N-((R)-4-Phosphopantothenoyl)-L-cysteine + CMP + H+ + Diphosphate | cytosol | 6.3.2.5 | WP_077715571.1 | -
Phosphopantothenoylcysteine decarboxylase | N-((R)-4-Phosphopantothenoyl)-L-cysteine + H+ => CO2 + Pantetheine 4'-phosphate | cytosol | 4.1.1.36 | WP_077715571.1 | -
Pantetheine-phosphate adenylyltransferase | ATP + H+ + Pantetheine 4'-phosphate => Dephospho-CoA + Diphosphate | cytosol | 2.7.7.3 | WP_077714535.1 | -
Dephospho-CoA kinase | ATP + Dephospho-CoA => ADP + CoA + H+ | cytosol | 2.7.1.24 | WP_077713966.1 | -
L-aspartate oxidase | L-Aspartate + Ubiquinone-8 => H+ + Iminoaspartate + Ubiquinol-8 | cytosol | - | WP_077712881.1 | -
L-aspartate oxidase | L-Aspartate + Fumarate => H+ + Iminoaspartate + Succinate | cytosol | 1.5.99 | WP_077712881.1 | -
L-aspartate oxidase | L-Aspartate + O2 => H+ + Hydrogen peroxide + Iminoaspartate | cytosol | 1.4.3.16 | WP_077712881.1 | -
Biotin synthase | Dethiobiotin + 2 Sulfur <=> Biotin + Hydrogen sulfide | cytosol | 2.8.1.6 | WP_077714574.1 | -
Cyclic pyranopterin monophosphate synthase | GTP + H2O => Cyclic pyranopterin monophosphate + Diphosphate | cytosol | 4.1.99.18 | (WP_077713070.1 and WP_077714730.1) or (WP_077714730.1 and WP_077714731.1) | -
Molybdopterin synthase | Cyclic pyranopterin monophosphate + Cu2+ + 2 MoaD Protein with thiocarboxylate => 5 H+ + 2 MoaD Protein with carboxylate + Molybdopterin | cytosol | - | WP_077714729.1 and WP_077714734.1 | -
Molybdopterin synthase sulfurylase | ATP + H+ + MoaD Protein with carboxylate => MoaD Protein with bound AMP + Diphosphate | cytosol | - | WP_077715507.1 | -
MoaD sulfuration (nadh, assumed) | IscS with bound sulfur + MoaD Protein with bound AMP + NADH => AMP + IscS sulfur acceptor protein + MoaD Protein with thiocarboxylate + NAD+ | cytosol | - | WP_077713339.1 and WP_077714734.1 | -
ISC Cysteine desulfuration | L-Cysteine + IscS sulfur acceptor protein => L-Alanine + IscS with bound sulfur | cytosol | - | WP_077713339.1 | -
Molybdopterin adenylyltransferase | ATP + H+ + Molybdopterin => Adenylated molybdopterin + Diphosphate | cytosol | 2.7.7.75 | WP_077715182.1 | -
Bis-molybdenum cofactor synthase | Molybdenum cofactor + Adenylated molybdopterin => AMP + Bis-molybdenum cofactor + Cu2+ | cytosol | - | WP_077713301.1 or WP_077715187.1 | -
Bis-molybdopterin guanine dinucleotide synthase (single GDP) | Bis-molybdenum cofactor + GTP + H+ => Bis-molybdopterin mono-guanine dinucleotide + Diphosphate | cytosol | - | WP_077713302.1 or WP_077715519.1 | -
Bis-molybdopterin guanine dinucleotide synthase | Bis-molybdopterin mono-guanine dinucleotide + GTP + H+ => Bis-molybdopterin guanine dinucleotide + Diphosphate | cytosol | - | WP_077713302.1 or WP_077715519.1 | -
Molybdenum cofactor synthase | 2 H+ + Molybdate + Adenylated molybdopterin => AMP + Cu2+ + H2O + Molybdenum cofactor | cytosol | - | WP_077713301.1 or WP_077715187.1 | -
3,4-Dihydroxy-2-butanone-4-phosphate synthase | D-Ribulose 5-phosphate => 3,4-dihydroxy-2-butanone 4-phosphate + Formate + H+ | cytosol | 4.1.99.12 | WP_077714542.1 | -
Riboflavin synthase | 4-(1-D-Ribitylamino)-5-aminouracil + 3,4-dihydroxy-2-butanone 4-phosphate => 6,7-Dimethyl-8-(1-D-ribityl)lumazine + 2 H2O + Phosphate | cytosol | 2.5.1.78 | WP_077714541.1 or (WP_077714541.1 and WP_077714543.1) | -
Riboflavin synthase | 2 6,7-Dimethyl-8-(1-D-ribityl)lumazine => 4-(1-D-Ribitylamino)-5-aminouracil + Riboflavin | cytosol | 2.5.1.9 | WP_077714541.1 or WP_077714543.1 or (WP_077714541.1 and WP_077714543.1) | -
Riboflavin kinase | ATP + Riboflavin => ADP + FMN + H+ | cytosol | 2.7.1.26 | WP_077714402.1 | -
FMN adenylyltransferase | ATP + FMN + H+ => FAD + Diphosphate | cytosol | 2.7.7.2 | WP_077714402.1 | -
GTP cyclohydrolase I | GTP + H2O => 2-Amino-4-hydroxy-6-(erythro-1,2,3-trihydroxypropyl)dihydropteridine triphosphate + Formate + H+ | cytosol | 3.5.4.16 | WP_077715583.1 | -
Dihydroneopterin triphosphate pyrophosphatase | 2-Amino-4-hydroxy-6-(erythro-1,2,3-trihydroxypropyl)dihydropteridine triphosphate + H2O => Dihydroneopterin monophosphate + H+ + Diphosphate | cytosol | 3.6.1.67 | WP_077714545.1 or WP_077714657.1 or WP_077715456.1 | -
Dihydroneopterin monophosphate dephosphorylase | Dihydroneopterin monophosphate + H2O => Dihydroneopterin + Phosphate | cytosol | 3.6.1.- | WP_077713922.1 or WP_077714545.1 or WP_077715456.1 | -
Dihydroneopterin aldolase reversible | Dihydroneopterin <=> 6-hydroxymethyl dihydropterin + Glycolaldehyde | cytosol | 4.1.2.25 | WP_077712871.1 or WP_077715430.1 | -
6-hydroxymethyl-dihydropterin pyrophosphokinase | 6-hydroxymethyl dihydropterin + ATP => 6-hydroxymethyl-dihydropterin pyrophosphate + AMP + H+ | cytosol | 2.7.6.3 | WP_077712872.1 | -
GTP cyclohydrolase II (25drapp) | GTP + 3 H2O => 2,5-Diamino-6-(ribosylamino)-4-(3H)-pyrimidinone 5'-phosphate + Formate + 2 H+ + Diphosphate | cytosol | 3.5.4.25 | WP_077714542.1 | -
Diaminohydroxyphosphoribosylaminopryrimidine deaminase (25drapp) | 2,5-Diamino-6-(ribosylamino)-4-(3H)-pyrimidinone 5'-phosphate + H+ + H2O => 5-Amino-6-(5'-phosphoribosylamino)uracil + Ammonium | cytosol | 3.5.4.26 | WP_077714544.1 | -
5-amino-6-(5-phosphoribosylamino)uracil reductase | 5-Amino-6-(5'-phosphoribosylamino)uracil + H+ + NADPH => 5-Amino-6-(5'-phosphoribitylamino)uracil + NADP+ | cytosol | 1.1.1.193 | WP_077714544.1 | -
Pyrimidine phosphatase | 5-Amino-6-(5'-phosphoribitylamino)uracil + H2O => 4-(1-D-Ribitylamino)-5-aminouracil + Phosphate | cytosol | 3.1.3.- | - | -
GTP diphosphokinase | ATP + GTP => AMP + Guanosine 3'-diphosphate 5'-triphosphate + H+ | cytosol | 2.7.6.5 | WP_077713325.1 or WP_077713583.1 | -
Guanosine 3'-diphosphate 5'-triphosphate 3'-diphosphatase | Guanosine 3'-diphosphate 5'-triphosphate + H2O => GTP + Diphosphate | cytosol | 3.1.7.2 | - | -
Hydroxyethylthiazole kinase | 4-Methyl-5-(2-hydroxyethyl)-thiazole + ATP => 4-Methyl-5-(2-phosphoethyl)-thiazole + ADP + H+ | cytosol | 2.7.1.50 | WP_077715461.1 | -
Hydroxymethylpyrimidine kinase (ATP) | 4-Amino-5-hydroxymethyl-2-methylpyrimidine + ATP => 4-Amino-2-methyl-5-phosphomethylpyrimidine + ADP + H+ | cytosol | 2.7.1.49 | WP_077712639.1 or WP_077713952.1 | -
Phosphomethylpyrimidine kinase | 4-Amino-2-methyl-5-phosphomethylpyrimidine + ATP => 2-Methyl-4-amino-5-hydroxymethylpyrimidine diphosphate + ADP | cytosol | 2.7.4.7 | WP_077712639.1 or WP_077713952.1 | -
Isochorismate synthase | Chorismate <=> Isochorismate | cytosol | 5.4.4.2 | - | -
3-methyl-2-oxobutanoate hydroxymethyltransferase | 3-Methyl-2-oxobutanoate + H2O + 5,10-Methylenetetrahydrofolate => 2-Dehydropantoate + 5,6,7,8-Tetrahydrofolate | cytosol | 2.1.2.11 | WP_077712877.1 | -
2-dehydropantoate 2-reductase | 2-Dehydropantoate + H+ + NADPH => NADP+ + (R)-Pantoate | cytosol | 1.1.1.169 | WP_077712981.1 | -
NAD diphosphatase | H2O + NAD+ => AMP + 2 H+ + NMN | cytosol | 3.6.1.9 | WP_077714813.1 | -
Nicotinamide-nucleotide adenylyltransferase | ATP + H+ + NMN => NAD+ + Diphosphate | cytosol | 2.7.7.18 | WP_077714976.1 | -
NAD kinase | ATP + NAD+ => ADP + H+ + NADP+ | cytosol | 2.7.1.23 | WP_077713470.1 | -
NAD synthase (nh3) | ATP + Deamino-NAD+ + Ammonium => AMP + H+ + NAD+ + Diphosphate | cytosol | 6.3.1.5 | WP_077714046.1 or WP_077714625.1 | -
Ribosylnicotinamide kinase | ATP + N Ribosylnicotinamide C11H15N2O5 => ADP + H+ + NMN | cytosol | 2.7.1.22 | - | -
O-succinylbenzoate-CoA synthase | 2-Succinyl-6-hydroxy-2,4-cyclohexadiene-1-carboxylate => H2O + O-Succinylbenzoate | cytosol | 4.2.1.113 | WP_077715263.1 | -
O-succinylbenzoate-CoA ligase | ATP + CoA + O-Succinylbenzoate => AMP + Diphosphate + O-Succinylbenzoyl-CoA | cytosol | 6.2.1.26 | - | -
1,4-dihydroxy-2-napthoyl-CoA synthase | H+ + O-Succinylbenzoyl-CoA => 1,4-dihydroxy-2-napthoyl-CoA + H2O | cytosol | - | - | -
1,4-dihydroxy-2-napthoyl-CoA thioesterase | 1,4-dihydroxy-2-napthoyl-CoA + H2O => CoA + 1,4-Dihydroxy-2-naphthoate + H+ | cytosol | - | WP_077713209.1 | -
4-Hydroxy-L-threonine kinase | 4-Hydroxy-L-threonine + ATP => ADP + H+ + O-Phospho-4-hydroxy-L-threonine | cytosol | 2.7.1 | - | -
4-Hydroxy-L-threonine synthase | H2O + O-Phospho-4-hydroxy-L-threonine => 4-Hydroxy-L-threonine + Phosphate | cytosol | 4.2.3.1 | WP_077713808.1 | -
Glutamate-1-semialdehyde aminotransferase | L-Glutamate 1-semialdehyde <=> 5-Amino-4-oxopentanoate | cytosol | 5.4.3.8 | WP_077714580.1 | -
Porphobilinogen synthase | 2 5-Amino-4-oxopentanoate => H+ + 2 H2O + Porphobilinogen | cytosol | 4.2.1.24 | WP_077714584.1 | -
Hydroxymethylbilane synthase | H2O + 4 Porphobilinogen => Hydroxymethylbilane + 4 Ammonium | cytosol | 4.3.1.8 | WP_077714587.1 | -
Uroporphyrinogen-III synthase | Hydroxymethylbilane => H2O + Uroporphyrinogen III | cytosol | 4.2.1.75 | WP_077714586.1 | -
Uroporphyrinogen methyltransferase | 2 S-Adenosyl-L-methionine + Uroporphyrinogen III => 2 S-Adenosyl-L-homocysteine + Dihydrosirohydrochlorin + H+ | cytosol | 2.1.1.107 | WP_077714586.1 | -
Sirohydrochlorin dehydrogenase (NAD) | Dihydrosirohydrochlorin + NAD+ => H+ + NADH + Sirohydrochlorin | cytosol | 1.3.1.76 | WP_077714589.1 | -
Sirohydrochlorin ferrochelatase | Fe2+ + Sirohydrochlorin => 3 H+ + Siroheme | cytosol | 4.99.1.4 | WP_077714589.1 | -
Glutamyl-tRNA reductase | L-Glutamyl-tRNA(Glu) + H+ + NADPH => L-Glutamate 1-semialdehyde + NADP+ + TRNA (Glu) | cytosol | 1.2.1.70 | WP_077714588.1 | -
Glutamyl-tRNA synthetase | ATP + L-Glutamate + TRNA (Glu) => AMP + L-Glutamyl-tRNA(Glu) + Diphosphate | cytosol | 6.1.1.24 | WP_077712903.1 | -